Mureine biosynthesis in Frankia alni ACN14a

Genome GCF_000058485.1 (Actinomycetota); 10 of 11 orthologous groups present.

- MurA, UDP-N-acetylglucosamine enolpyruvyl transferase (COG0766; EC 2.5.1.7): FRAAL_RS25340 (WP_231861745.1, 472 aa), FRAAL_RS25800 (WP_231861351.1, 424 aa)
- MurC, UDP-N-acetylmuramate-alanine ligase (COG0773; EC 6.3.2.8): FRAAL_RS34740 (WP_011603363.1, 588 aa)
- MurD, UDP-N-acetylmuramoylalanine-D-glutamate ligase (COG0771; EC 6.3.2.9): FRAAL_RS09590 (WP_011603359.1, 461 aa)
- MurE, UDP-N-acetylmuramyl tripeptide synthase (COG0769; EC 6.3.2.13): FRAAL_RS02790 (WP_011601886.1, 416 aa), FRAAL_RS09575 (WP_050997057.1, 546 aa)
- MurF, UDP-N-acetylmuramyl pentapeptide synthase (COG0770; EC 6.3.2.10): FRAAL_RS09580 (WP_011603357.1, 467 aa)
- Rfe, UDP-N-acetylmuramyl pentapeptide phosphotransferase/UDP-N-acetylglucosamine-1-phosphate transferase (COG0472; EC 2.7.8.13): FRAAL_RS08925 (WP_157734324.1, 376 aa), FRAAL_RS09585 (WP_011603358.1, 355 aa), FRAAL_RS25870 (WP_011607000.1, 368 aa)
- MurG, UDP-N-acetylglucosamine:LPS N-acetylglucosamine transferase (COG0707; EC 2.4.1.227): FRAAL_RS02210 (WP_041938705.1, 447 aa), FRAAL_RS09600 (WP_011603361.1, 376 aa)
- MurI, Glutamate racemase (COG0796; EC 5.1.1.3): FRAAL_RS06555 (WP_011602695.1, 306 aa)
- DdlA, D-alanine-D-alanine ligase (COG1181; EC 6.3.2.4): FRAAL_RS13425 (WP_011604223.1, 321 aa), FRAAL_RS25320 (WP_011606884.1, 367 aa)
- Alr, Alanine racemase (COG0787; EC 5.1.1.1): FRAAL_RS04890 (WP_041938854.1, 384 aa)
Not found in this genome: MurB (COG0812)
